D-alanine biosynthesis in Marinomonas ushuaiensis DSM 15871

Class: Amino-acid biosynthesis. Proteins placed by automatic annotation (unreviewed entries).

Sub-pathway: D-alanine from L-alanine
Step 1 of 1: alanine racemase (EC 5.1.1.1). Genes: MUS1_04605 (X7E2K9)
  L-alanine = D-alanine [RHEA:20249]
